MapMan bin: Protein translocation > peroxisome > importomer translocation system > cargo-receptor docking complex > component Pex13
Species: Micromonas commoda
Database: MapMan bin assignment (PLAZA 5.0)
Identifier: 23.4.1.2.1
Parent bin: Protein translocation > peroxisome > importomer translocation system > cargo-receptor docking complex

Genes assigned to this bin (1):
- MCO15G241
